# Lysine degradation - Limnospira fusiformis
KEGG pathway lfs00310
Organism: Limnospira fusiformis (Prokaryotes > Bacteria > Cyanobacteriota > Limnospira)
Derived from the reference map by orthology, which does not show that the pathway is active here.
Class: Metabolism > Amino acid metabolism

Reactions:
* 5-Oxopentanoate <=> Glutarate. 5-Oxopentanoate + NAD+ + H2O <=> Glutarate + NADH + H+ (R02401, EC 1.2.1.20). Catalysed by succinate-semialdehyde dehydrogenase / glutarate-semialdehyde dehydrogenase: HFV01_06530.
* (S)-2-Hydroxyglutarate => 2-Oxoglutarate. (S)-2-Hydroxyglutarate + Quinone <=> 2-Oxoglutarate + Hydroquinone (R12217, EC 1.1.5.13). Catalysed by (S)-2-hydroxyglutarate dehydrogenase: lhgO (HFV01_01795).
* Acetoacetyl-CoA => Acetyl-CoA. 2 Acetyl-CoA <=> CoA + Acetoacetyl-CoA (R00238, EC 2.3.1.9). Catalysed by acetyl-CoA C-acetyltransferase: HFV01_02930.
* Enzyme N6-(dihydrolipoyl)lysine => Enzyme N6-(lipoyl)lysine. Enzyme N6-(dihydrolipoyl)lysine + NAD+ <=> Enzyme N6-(lipoyl)lysine + NADH + H+ (R07618, EC 1.8.1.4). Catalysed by dihydrolipoyl dehydrogenase: lpdA (HFV01_11370).
* 4-Trimethylammoniobutanal => 4-Trimethylammoniobutanoate. 4-Trimethylammoniobutanal + NAD+ + H2O <=> 4-Trimethylammoniobutanoate + NADH + H+ (R03283, EC 1.2.1.3). Catalysed by aldehyde dehydrogenase (NAD+): HFV01_30410.
